A KEGG organism pathway
Organism: Azonexus hydrophilus (Prokaryotes > Bacteria > Betaproteobacteria > Azonexus)
Genes are placed on KEGG's reference pathway by orthology. The organism may not use every step.

## Reaction sequence 1
1) L-Aspartate => 4-Phospho-L-aspartate. ATP + L-Aspartate <=> ADP + 4-Phospho-L-aspartate (R00480, EC 2.7.2.4). Catalysed by aspartate kinase: AADV58_08580.
2) 4-Phospho-L-aspartate => L-Aspartate 4-semialdehyde. L-Aspartate 4-semialdehyde + Orthophosphate + NADP+ <=> 4-Phospho-L-aspartate + NADPH + H+ (R02291, EC 1.2.1.11). Catalysed by aspartate-semialdehyde dehydrogenase: asd (AADV58_05675).
3) L-Aspartate 4-semialdehyde <=> L-Homoserine. L-Homoserine + NAD+ <=> L-Aspartate 4-semialdehyde + NADH + H+ (R01773, EC 1.1.1.3). Catalysed by homoserine dehydrogenase: AADV58_08685. Alternatively: L-Homoserine + NADP+ <=> L-Aspartate 4-semialdehyde + NADPH + H+ (R01775, EC 1.1.1.3). Catalysed by homoserine dehydrogenase: AADV58_08685.
4) L-Homoserine => O-Phospho-L-homoserine. ATP + L-Homoserine <=> ADP + O-Phospho-L-homoserine (R01771, EC 2.7.1.39). Catalysed by phosphoserine / homoserine phosphotransferase: thrH (AADV58_01205); homoserine kinase type II: AADV58_00640.
5) O-Phospho-L-homoserine => L-Threonine. O-Phospho-L-homoserine + H2O <=> L-Threonine + Orthophosphate (R01466, EC 4.2.3.1). Catalysed by threonine synthase: thrC (AADV58_08700).

## Reaction sequence 2
1) Glycine + Lipoylprotein <=> [Protein]-S8-aminomethyldihydrolipoyllysine + CO2 (R03425, EC 1.4.4.2). Catalysed by glycine cleavage system P protein (glycine dehydrogenase): gcvP (AADV58_08765).
2) [Protein]-S8-aminomethyldihydrolipoyllysine + Tetrahydrofolate <=> Dihydrolipoylprotein + 5,10-Methylenetetrahydrofolate + Ammonia (R04125, EC 2.1.2.10). Catalysed by glycine cleavage system T protein (aminomethyltransferase): gcvT (AADV58_08775).
3) Dihydrolipoylprotein => Lipoylprotein. Dihydrolipoylprotein + NAD+ <=> Lipoylprotein + NADH + H+ (R03815, EC 1.8.1.4). Catalysed by dihydrolipoyl dehydrogenase: lpdA (AADV58_04080), lpdA (AADV58_11905).
4) From the substrate of step 2: Glycine + Tetrahydrofolate => Ammonia + 5,10-Methylenetetrahydrofolate. Glycine + Tetrahydrofolate + NAD+ <=> 5,10-Methylenetetrahydrofolate + Ammonia + CO2 + NADH + H+ (R01221, EC 1.4.1.27). Catalysed by glycine cleavage system P protein (glycine dehydrogenase): gcvP; dihydrolipoyl dehydrogenase: lpdA; glycine cleavage system T protein (aminomethyltransferase): gcvT; glycine cleavage system H protein: AADV58_01270, gcvH (AADV58_08770).

## Reaction sequence 3 (genes listed for only part of it)
1) 3-Phospho-D-glycerate <=> 3-Phosphonooxypyruvate. Reaction R01513. No gene is listed for this step.
2) 3-Phosphonooxypyruvate <=> O-Phospho-L-serine. O-Phospho-L-serine + 2-Oxoglutarate <=> 3-Phosphonooxypyruvate + L-Glutamate (R04173, EC 2.6.1.52). Catalysed by phosphoserine aminotransferase: serC (AADV58_12960).
3) O-Phospho-L-serine => L-Serine. O-Phospho-L-serine + H2O <=> L-Serine + Orthophosphate (R00582, EC 3.1.3.3). Catalysed by phosphoserine phosphatase: serB (AADV58_10520); phosphoserine / homoserine phosphotransferase: thrH.

## Further reactions
- Glycine <=> L-Serine. 5,10-Methylenetetrahydrofolate + Glycine + H2O <=> Tetrahydrofolate + L-Serine (R00945, EC 2.1.2.1). Catalysed by glycine hydroxymethyltransferase: glyA (AADV58_04410).
- L-Serine => Pyruvate. L-Serine <=> Pyruvate + Ammonia (R00220, EC 4.3.1.19). Catalysed by threonine dehydratase: ilvA (AADV58_02045).
- L-Threonine => 2-Oxobutanoate. L-Threonine <=> 2-Oxobutanoate + Ammonia (R00996, EC 4.3.1.19). Catalysed by threonine dehydratase: ilvA.
- L-Serine => Phosphatidylserine. CDP-diacylglycerol + L-Serine <=> CMP + Phosphatidylserine (R01800, EC 2.7.8.8). Catalysed by CDP-diacylglycerol---serine O-phosphatidyltransferase: pssA (AADV58_13865).
- L-Serine => L-Tryptophan. L-Serine + Indoleglycerol phosphate <=> L-Tryptophan + D-Glyceraldehyde 3-phosphate + H2O (R02722, EC 4.2.1.20). Catalysed by tryptophan synthase alpha chain: trpA (AADV58_05705); tryptophan synthase beta chain: trpB (AADV58_05700); tryptophan synthase beta chain: AADV58_03975.
- D-Glycerate <=> Hydroxypyruvate. D-Glycerate + NAD+ <=> Hydroxypyruvate + NADH + H+ (R01388, EC 1.1.1.29). Catalysed by glycerate dehydrogenase: AADV58_05310.
- 2-Phospho-D-glycerate <=> 3-Phospho-D-glycerate (R01518, EC 5.4.2.11, 5.4.2.12). Catalysed by 2,3-bisphosphoglycerate-independent phosphoglycerate mutase: gpmI (AADV58_00325); 2,3-bisphosphoglycerate-dependent phosphoglycerate mutase: AADV58_04405.

Name of this pathway: Glycine, serine and threonine metabolism - Azonexus hydrophilus
KEGG pathway ahv00260
Class: Metabolism > Amino acid metabolism

## Modules complete in this genome
- Threonine biosynthesis, aspartate => homoserine => threonine (M00018)
- Glycine cleavage system (M00621)
